AGORA2 Lactobacillus parabrevis ATCC 53295: genome-scale metabolic model of Lactobacillus parabrevis ATCC 53295 (version 2.01)
AGORA2 reconstructs the metabolism of human-associated microbes: drafts from KBase/ModelSEED refined with the DEMETER pipeline (Heinken et al. 2023, PMID 36658342).

The model has 1751 reactions, 1529 metabolites and 537 genes. Metabolites by compartment: cytoplasm 1085, extracellular 444.
Reactions are grouped by the subsystem they have in other AGORA2 strains.

Subsystems (reactions, genes):
- Transport, extracellular: 457, 116
- Exchange/demand reaction: 454, 111
- Drug metabolism: 169, 5
- Glycerophospholipid metabolism: 142, 18
- Fatty acid synthesis: 73, 3
- Cell wall biosynthesis: 64, 29
- Nucleotide interconversion: 52, 28
- Pentose phosphate pathway: 24, 23
- Glycolysis/gluconeogenesis: 20, 23
- Peptide metabolism: 18, 3
- Pyrimidine synthesis: 17, 8
- Starch and sucrose metabolism: 16, 14
- Purine catabolism: 12, 11
- Pyruvate metabolism: 12, 14
- Ubiquinone and other terpenoid-quinone biosynthesis: 12, 1
- Valine, leucine, and isoleucine metabolism: 11, 6
- NAD metabolism: 11, 10
- Aminosugar metabolism: 10, 12
- Folate metabolism: 10, 5
- Pyrimidine catabolism: 9, 6
- Pentose and glucuronate interconversions: 8, 11
- CoA synthesis: 8, 6
- Respiration: 7, 10
- Thiamine metabolism: 7, 7
- Arginine and proline metabolism: 6, 5
- Fatty acid oxidation: 6, 1
- Vitamin B12 metabolism: 6, 0
- Alanine and aspartate metabolism: 6, 5
- Terpenoid backbone biosynthesis: 6, 3
- Citric acid cycle: 6, 3
- Transport: 6, 2
- Purine synthesis: 5, 3
- Cholesterol metabolism: 5, 3
- Squalene and cholesterol synthesis: 5, 5
- Fructose and mannose metabolism: 5, 7
- Galactose metabolism: 5, 5
- Glyoxylate and dicarboxylate metabolism: 5, 3
- Glycine, serine, alanine, and threonine metabolism: 5, 4
- Butanoate metabolism: 4, 4
- Nucleotide salvage pathway: 4, 5
- Methionine and cysteine metabolism: 4, 4
- Vitamin B2 metabolism: 4, 6
- Reactions with no subsystem: 4, 3
- Urea cycle: 3, 5
- Glutathione metabolism: 3, 4
- Inositol phosphate metabolism: 3, 1
- Benzoate degradation: 2, 3
- Vitamin B6 metabolism: 2, 1
- Glutamate metabolism: 2, 2
- Propanoate metabolism: 2, 3
- Tryptophan metabolism: 1, 1
- Heme synthesis: 1, 1
- tRNA Charging: 1, 1
- Biosynthesis of siderophore group nonribosomal peptides: 1, 3
- Lysine metabolism: 1, 0
- Oxidative phosphorylation: 1, 1
- Lipoate metabolism: 1, 2
- Phenylalanine metabolism: 1, 1
- Plant polysaccharide degradation: 1, 1
- ROS detoxification: 1, 3
- Others: 1, 1
- Sulfur metabolism: 1, 2
- Tyrosine metabolism: 1, 1
- Unassigned: 1, 1